Organism: Arabidopsis thaliana
Source: AraCyc 15.0
This pathway was predicted computationally in this organism.

Reactions in order:
1. glycine + a [glycine-cleavage complex H protein] N6-lipoyl-L-lysine + H+ <=> a [glycine-cleavage complex H protein] N6-aminomethyldihydrolipoyl-L-lysine + CO2 (EC 1.4.4.2)
   enzyme: glycine dehydrogenase (decarboxylating), encoded by AT4G33010.1, AT2G35120.1, AT2G26080.1; evidence: computational
   enzyme: glycine dehydrogenase (decarboxylating), encoded by AT2G35370.1; evidence: author statement
   follows step 3
2. a [glycine-cleavage complex H protein] N6-aminomethyldihydrolipoyl-L-lysine + a tetrahydrofolate <=> a [glycine-cleavage complex H protein] N6-dihydrolipoyl-L-lysine + a 5,10-methylenetetrahydrofolate + ammonium (EC 2.1.2.10)
   enzyme: aminomethyltransferase, encoded by AT1G60990.1, AT1G11860.3; evidence: computational
3. a [glycine-cleavage complex H protein] N6-dihydrolipoyl-L-lysine + NAD+ <=> a [glycine-cleavage complex H protein] N6-lipoyl-L-lysine + NADH + H+ (EC 1.8.1.4; location: plastid stroma, cytosol)
   enzyme: dihydrolipoyl dehydrogenase, encoded by AT1G48030.1; evidence: computational, experimental, PMID 1560008

Genes (10): GLDP1, AT2G35120, GDCH, GLDP2, AT1G60990, AT1G11860, mtLPD1, AT4G16155, LPD1, mtLPD2

Pathway name: glycine cleavage

Identifier: GLYCLEAV-PWY
Synonyms: glycine cleavage system; glycine decarboxylase complex; gcv system; glycine cleavage complex
Pathway class: Glycine Degradation
Evidence: computational

Summary:
Supporting evidence for this pathway in Arabidopsis thaliana col: This pathway is on the list of Ubiquitous Plant Pathways, which includes pathways that are thought to be present in all or most land plants. 

Summary from MetaCyc:

General Background

2-oxo acid dehydrogenase complexes convert 2-oxo acids to the corresponding acyl-CoA derivatives and produce NADH and CO2 in an irreversible reaction. Five members of this family are known at present, including the pyruvate dehydrogenase complex (PDHC), the 2-oxoglutarate dehydrogenase complex (OGDHC), the branched-chain α-keto acid dehydrogenase complex (BCDHC), the glycine cleavage complex (GDHC - this pathway), and the acetoin dehydrogenase complex (ADHC). They all function at strategic points in (usually aerobic) catabolic pathways and are subject to stringent control [PMID 9655933].

With the exception of GDHC, the 2-oxo acid dehydrogenase complexes share a common structure. They consist of three main components, namely a 2-oxo acid dehydrogenase (E1), a dihydrolipoamide acyltransferase (E2), and dihydrolipoamide dehydrogenase (E3). In Gram-positive bacteria and mitochondria, the E1 component is a heterodimer composed of two subunits, while in Gram-negative bacteria it is made of a single type of subunit.

In all cases described so far, many copies of each subunit assemble to form the full complex. For example, the Escherichia coli pyruvate dehydrogenase comprises 24, 24, and 12 units of the E1, E2, and E3 components, respectively. The core of the complex is made of either 24 (Gram-negative bacteria) or 60 (mitochondria) E2 units, which contain the lipoyl active site in the form of lipoyllysine, as well as binding sites for the other two subunits. E1, which contains a thiamine diphosphate cofactor, catalyzes the binding of the 2-oxo acid to the lipoyl group of E2, which then transfers an acyl group (the nature of the acyl group depends on the particular enzyme) to coenzyme A, forming an acyl-CoA. During this transfer, the lipoyl group is reduced to dihydrolipoyl. E3 then transfers the protons to NAD, forming NADH and restoring the dihydrolipoyllysine group back to lipoyllysine.

Cryoelectron microscopy of PDHC from Geobacillus stearothermophilus [PMID 12411477] and ox kidney [PMID 11752427] has revealed that the E2 inner core is surrounded by an outer shell of E1 and E3 components, with the lipoyl domains confined to the annular space between them where they must make successive journeys between the three types of active sites (E1-E3), which are physically far apart [PMID 12795594].

About This Pathway

In eukaryotes the mitochondrial glycine cleavage complex (glycine decarboxylase complex) is a loosely-associated multienzyme complex that catalyzes the oxidative cleavage of glycine to carbon dioxide, ammonia, and a methylene group, in a multistep reaction (in [PMID 15791207]). The methylene group, carried by 5,10-methylenetetrahydropteroyl mono-L-glutamate, enters cellular one-carbon metabolism. In mammals, it is the primary pathway for glycine catabolism [PMID 6402507].

The glycine cleavage complex is composed of four different proteins: the P-protein (EC 1.4.4.2); the T-protein (EC 2.1.2.10); the L-protein (EC 1.8.1.4); and the H-protein (lipoyl-carrier protein, a non-enzyme that contains a lipoyl group that interacts successively with the three other components of the complex during the enzymatic reactions. The L-protein (also known as the E3 component) also participates in the pyruvate decarboxylation to acetyl CoA, the 2-oxoglutarate decarboxylation to succinyl-CoA, and the 2-oxoisovalerate decarboxylation to isobutanoyl-CoA multienzyme systems.

In plants, this complex is known as the glycine decarboxylase complex and functions in photorespiration. Its components from the mitochondria of Pisum sativum (pea) leaf have been extensively studied [PMID 3080433] and reviewed in [PMID 11286922]. In vertebrates, the components of the glycine cleavage complex from Gallus gallus (chicken) have been well studied [PMID 1993704, 1526969, 1993703]. 

The glycine cleavage complex is also present in bacteria as shown here for the Escherichia coli glycine cleavage system [PMID 11495998]. In addition, components of the glycine cleavage complex have been characterized in archaea including the T-protein from Pyrococcus horikoshii [PMID 15272174] and the L-protein from halophilic archaebacteria [PMID 6426463, 8655478] (although the role of the L-protein in glycine metabolism in halophiles is unclear [PMID 8655478]). In yeast, studies have been done on the regulation of genes encoding components of the glycine cleavage complex [PMID 12702322].

In humans, non-ketotic hyperglycinemia results from deficiency-causing mutations in the genes encoding P-protein, or T-protein. This autosomal recessively inherited disorder results in accumulation of large amounts of glycine in body fluids such as plasma and cerebrospinal fluid, causing severe neurological symptoms [PMID 16450403] and in [PMID 16051266]. Mutations in gene DLD that encodes L-protein can result in lipoamide dehydrogenase deficiency, a disease with multiple physiological symptoms and significant morbidity [PMID 9934985].

Crystal structures of the components of the glycine cleavage complex have been determined from plant, animal, and bacterial sources. References include: P-protein [PMID 15791207], T-protein [PMID 15272174, 16051266], L-protein [PMID 10806386], and H-protein [PMID 10806386]. 

The reactions of the glycine cleavage complex are reversible, and also provide a route for glycine biosynthesis (see MetaCyc pathway glycine biosynthesis II).
